# C1h9orf85
Organism: Rattus norvegicus (translated from human by orthology)
Evidence: text mining, prediction, high-throughput screens or automatic expansion of pathway diagrams; not curated as such by hand
Identifier: Q68FU5
Protein name: Uncharacterized protein C9orf85 homolog

Text-mined or predicted regulation:
- Transcription factors without a cited paper, each regulates transcription of C1h9orf85: A0A8I5ZMQ8, E2f4, Ets1, Fos, Foxa1, Gata3, Hnf4a, Mitf, Tfap2c [PAZAR, DoRothEA confidence D]; A6IUK8, Cebpz, Irf3, Nr2c2 [ReMap, DoRothEA confidence D]